Pathway: Sulfur relay system - Neptunomonas concharum
KEGG pathway ncu04122
Organism: Neptunomonas concharum (Prokaryotes > Bacteria > other Gammaproteobacteria > Neptunomonas)
The steps and any description are KEGG's general ones. This genome's genes are matched to them by orthology.
Class: Genetic Information Processing > Folding, sorting and degradation

Interactions and regulation (reference wiring, genes placed by orthology):
F0U83_13575 [iscS] activates F0U83_04705 [TST]/F0U83_13695 [TST].
F0U83_13575 [iscS] activates tusA/F0U83_07110 [tusA].
tusA/F0U83_07110 [tusA] activates tusD.
tusD activates tusC and F0U83_10100 [tusE].
F0U83_10100 [tusE] activates mnmA by binding.
moaD binds moeB.
moaD activates moaE.
F0U83_13575 [iscS] activates moeB.
dsrH activates tusC.
F0U83_13575 [iscS] activates thiI.

Genes:
F0U83_13575: IscS subfamily cysteine desulfurase [K04487; EC 2.8.1.7]
F0U83_04705: sulfurtransferase [K01011; EC 2.8.1.1, 2.8.1.2]
F0U83_13695: sulfurtransferase [K01011; EC 2.8.1.1, 2.8.1.2]
F0U83_07110: sulfurtransferase TusA family protein [K04085; EC 2.8.1.-]
tusA (F0U83_10740): sulfurtransferase TusA [K04085; EC 2.8.1.-]
dsrH (F0U83_10095): sulfurtransferase complex subunit TusB [K07237]
tusC (F0U83_10090): sulfurtransferase complex subunit TusC [K07236]
tusD (F0U83_10085): sulfurtransferase complex subunit TusD [K07235; EC 2.8.1.-]
F0U83_10100: TusE/DsrC/DsvC family sulfur relay protein [K11179; EC 2.8.1.-]
mnmA (F0U83_07485): tRNA 2-thiouridine(34) synthase MnmA [K00566; EC 2.8.1.13]
moaE (F0U83_07495): molybdopterin synthase catalytic subunit MoaE [K03635; EC 2.8.1.12]
moaA (F0U83_12825): GTP 3',8-cyclase MoaA [K03639; EC 4.1.99.22]
moaA (F0U83_14950): GTP 3',8-cyclase MoaA [K03639; EC 4.1.99.22]
moaD (F0U83_15595): molybdopterin converting factor subunit 1 [K03636]
moeB (F0U83_14495): molybdopterin-synthase adenylyltransferase MoeB [K21029; EC 2.7.7.80]
moaC (F0U83_15600): cyclic pyranopterin monophosphate synthase MoaC [K03637; EC 4.6.1.17]
moaB (F0U83_04380): molybdenum cofactor biosynthesis protein B [K03638; EC 2.7.7.75]
moaB (F0U83_12815): molybdenum cofactor biosynthesis protein B [K03638; EC 2.7.7.75]
thiI (F0U83_02960): tRNA 4-thiouridine(8) synthase ThiI [K03151; EC 2.8.1.4]
thiS (F0U83_01040): sulfur carrier protein ThiS [K03154]
